Organism: Carica papaya
Source: MapMan bin assignment (PLAZA 5.0)

Genes assigned to this bin (2):
- Cpa.g.sc9.373
- Cpa.g.sc49.67

MapMan bin: Lipid metabolism > fatty acid biosynthesis > fatty acid desaturation > delta-9 stearoyl-ACP desaturase
Identifier: 5.1.7.2
Parent bin: Lipid metabolism > fatty acid biosynthesis > fatty acid desaturation
